Organism: Manihot esculenta
Source: MapMan bin assignment (MapMan store resource 540)

Genes assigned to this bin (2):
- LOC110615278 (uncharacterized LOC110615278)
- LOC110622882 (E3 ubiquitin-protein ligase ZNF598)

MapMan bin: Protein homeostasis > ubiquitin-proteasome system > ubiquitin-fold protein conjugation > ubiquitin conjugation (ubiquitylation) > ubiquitin-ligase E3 activities > RING-domain E3 ligase activities > E3 ubiquitin ligase (SR1)
Identifier: 19.2.2.1.4.3.15
Parent bin: Protein homeostasis > ubiquitin-proteasome system > ubiquitin-fold protein conjugation > ubiquitin conjugation (ubiquitylation) > ubiquitin-ligase E3 activities > RING-domain E3 ligase activities
